Glucan Metabolism in Niastella koreensis GR20 10
Subsystem of EMBL GEMs Niastella koreensis GR20 10, a genome-scale metabolic model of Niastella koreensis GR20 10. It holds 5 reactions and 4 genes.
The model file names no subsystems; reactions are grouped by the subsystem or pathway that their identifiers have in BiGG, VMH, KEGG or MetaCyc, so a group may be only a fragment of its pathway.

- 3 H2O + Beta-1,3/1,4-glucan (Barley, n=4, Glc beta1->3,4 Glc) -> 4 D-Glucose in the cytosol. Glucan hydrolysis by beta-1,4- and beta-1,3 glucosidase, encoded by WP_014217070.1 or WP_014217120.1 or WP_014218932.1.
- 5 H2O + Beta-1,3/1,4-glucan (Barley, n=6, Glc beta1->3,4 Glc) -> 6 D-Glucose in the cytosol. Glucan hydrolysis by beta-1,4- and beta-1,3 glucosidase, encoded by WP_014217070.1 or WP_014217120.1 or WP_014218932.1.
- 249 H2O + Beta-1,3/1,4-glucan (Barley, n=1500, Glc beta1->3,4 Glc) -> 250 Beta-1,3/1,4-glucan (Barley, n=6, Glc beta1->3,4 Glc) in the extracellular space. Glucan hydrolysis by beta-1,4- and beta-1,3 glucosidase, encoded by WP_014218028.1.
- 309 H2O + Beta-1,3/1,4-glucan (Barley, n=1500, Glc beta1->3,4 Glc) -> 180 Beta-1,3/1,4-glucan (Barley, n=4, Glc beta1->3,4 Glc) + 130 Beta-1,3/1,4-glucan (Barley, n=6, Glc beta1->3,4 Glc) in the extracellular space. Glucan hydrolysis by beta-1,4- and beta-1,3 glucosidase, encoded by WP_014218028.1.
- 374 H2O + Beta-1,3/1,4-glucan (Barley, n=1500, Glc beta1->3,4 Glc) -> 375 Beta-1,3/1,4-glucan (Barley, n=4, Glc beta1->3,4 Glc) in the extracellular space. Glucan hydrolysis by beta-1,4- and beta-1,3 glucosidase, encoded by WP_014218028.1.